MapMan bin: Cell cycle organisation > cell cycle control > cyclin-dependent regulation > cyclin-dependent protein kinase complex > catalytic component CDKF
Species: Triticum turgidum
Database: MapMan bin assignment (PLAZA 5.0)
Identifier: 13.1.1.2.6
Parent bin: Cell cycle organisation > cell cycle control > cyclin-dependent regulation > cyclin-dependent protein kinase complex

Genes assigned to this bin (2):
- TRITD7Av1G183830
- TRITD7Bv1G136820
